Pathway: Sulfur metabolism - Mustela putorius furo (domestic ferret)
KEGG pathway mpuf00920
Organism: Mustela putorius furo (domestic ferret) (Eukaryotes > Animals > Mammals > Carnivora)
The steps and any description are KEGG's general ones. This genome's genes are matched to them by orthology.
Class: Metabolism > Energy metabolism

Sulfur is an essential element for life and the metabolism of organic sulfur compounds plays an important role in the global sulfur cycle. Sulfur occurs in various oxidation states ranging from +6 in sulfate to -2 in sulfide (H2S). Sulfate reduction can occur in both an energy consuming assimilatory pathway and an energy producing dissimilatory pathway. The assimilatory pathway, which is found in a wide range of organisms, produces reduced sulfur compounds for the biosynthesis of S-containing amino acids and does not lead to direct excretion of sulfide. In the dissimilatory pathway, which is restricted to obligatory anaerobic bacterial and archaeal lineages, sulfate (or sulfur) is the terminal electron acceptor of the respiratory chain producing large quantities of inorganic sulfide. Both pathways start from the activation of sulfate by reaction with ATP to form adenylyl sulfate (APS). In the assimilatory pathway APS is converted to 3'-phosphoadenylyl sulfate (PAPS) and then reduced to sulfite, and sulfite is further reduced to sulfide by the assimilatory sulfite reductase. In the dissimilatory pathway APS is directly reduced to sulfite, and sulfite is further reduced to sulfide by the dissimilatory sulfite reductase. The capacity for oxidation of sulfur is quite widespread among bacteria and archaea, comprising phototrophs and chemolithoautotrophs. The SOX (sulfur-oxidation) system is a well-known sulfur oxidation pathway and is found in both photosynthetic and non-photosynthetic sulfur-oxidizing bacteria. Green sulfur bacteria and purple sulfur bacteria carry out anoxygenic photosynthesis with reduced sulfur compounds such as sulfide and elemental sulfur, as well as thiosulfate (in some species with the SOX system), as the electron donor for photoautotrophic growth. In some chemolithoautotrophic sulfur oxidizers (such as Thiobacillus denitrificans), it has been suggested that dissimilatory sulfur reduction enzymes operate in the reverse direction, forming a sulfur oxidation pathway from sulfite to APS and then to sulfate.

## Reactions
* Sulfate <=> Adenylyl sulfate. ATP + Sulfate <=> Diphosphate + Adenylyl sulfate (R00529, EC 2.7.7.4). Catalysed by 3'-phosphoadenosine 5'-phosphosulfate synthase: PAPSS1 (101693533), PAPSS2 (101693878).
* Adenylyl sulfate => 3'-Phosphoadenylyl sulfate. ATP + Adenylyl sulfate <=> ADP + 3'-Phosphoadenylyl sulfate (R00509, EC 2.7.1.25). Catalysed by 3'-phosphoadenosine 5'-phosphosulfate synthase: PAPSS1, PAPSS2.
* 3'-Phosphoadenylyl sulfate => Adenylyl sulfate. 3'-Phosphoadenylyl sulfate + H2O <=> Adenylyl sulfate + Orthophosphate (R00508, EC 3.1.3.7). Catalysed by 3'(2'), 5'-bisphosphate nucleotidase: BPNT1 (101692231); Golgi-resident PAP phosphatase: BPNT2 (101689001).
* Sulfite => Sulfate. Sulfite + Oxygen + H2O <=> Sulfate + Hydrogen peroxide (R00533, EC 1.8.3.1). Catalysed by sulfite oxidase: SUOX (101676979).
* Hydrogen sulfide => S-Sulfanylglutathione. Hydrogen sulfide + Glutathione + Quinone <=> S-Sulfanylglutathione + Hydroquinone (R11929, EC 1.8.5.8). Catalysed by eukaryotic sulfide quinone oxidoreductase: SQOR (101681233).
* S-Sulfanylglutathione => Sulfite. S-Sulfanylglutathione + Oxygen + H2O <=> Glutathione + Sulfite (R08678, EC 1.13.11.18). Catalysed by sulfur dioxygenase: ETHE1 (101670080).
* Methanethiol => Hydrogen sulfide. Methanethiol + Oxygen + H2O <=> Hydrogen sulfide + Formaldehyde + Hydrogen peroxide (R01851, EC 1.8.3.4). Catalysed by methanethiol oxidase: SELENBP1 (101693750).
* Thiosulfate => Sulfite. Thiosulfate + Cyanide ion <=> Sulfite + Thiocyanate (R01931, EC 2.8.1.1). Catalysed by thiosulfate/3-mercaptopyruvate sulfurtransferase: TST (101673129), MPST (101673725).
